One subsystem of EMBL GEMs Mycobacterium hassiacum DSM 44199, a genome-scale metabolic model of Mycobacterium hassiacum DSM 44199: 8 reactions and 8 genes.
The model file names no subsystems; reactions are grouped by the subsystem or pathway that their identifiers have in BiGG, VMH, KEGG or MetaCyc, so a group may be only a fragment of its pathway.

reaction | equation | compartment | EC | gene rule | PMID
Isocitrate lyase | Isocitrate => Glyoxylate + Succinate | cytosol | 4.1.3.1 | WP_018354786.1 | -
Malate synthase | Acetyl-CoA + Glyoxylate + H2O => CoA + H+ + L-Malate | cytosol | 2.3.3.9 | WP_018354079.1 | -
Malic enzyme (NAD) | L-Malate + NAD+ => CO2 + NADH + Pyruvate | cytosol | 1.1.1.39 | WP_005625395.1 or WP_005629298.1 | -
Malic enzyme (NADP) | L-Malate + NADP+ => CO2 + NADPH + Pyruvate | cytosol | 1.1.1.40 | WP_005629298.1 | -
Inorganic diphosphatase | H2O + Diphosphate => H+ + 2 Phosphate | cytosol | 3.6.1.1 | WP_005630741.1 or WP_018354776.1 | -
Inorganic triphosphatase | H2O + Inorganic triphosphate => H+ + Phosphate + Diphosphate | cytosol | 3.6.1.25 | WP_018354776.1 | -
Phosphoenolpyruvate carboxylase | CO2 + H2O + Phosphoenolpyruvate => H+ + Oxaloacetate + Phosphate | cytosol | 4.1.1.31 | WP_005627300.1 | -
Phosphoenolpyruvate carboxykinase | ATP + Oxaloacetate => ADP + CO2 + Phosphoenolpyruvate | cytosol | 4.1.1.49 | WP_005623496.1 | -

Subsystem: Anaplerotic Reactions